L-valine biosynthesis in Geotrichum candidum

Class: Amino-acid biosynthesis. Proteins placed by automatic annotation (unreviewed entries).

Sub-pathway: L-valine from pyruvate
Step 1 of 4: acetolactate synthase (EC 2.2.1.6). Genes: BN980_GECA11s00197g (A0A0J9XDD8)
  2 pyruvate + H(+) = (2S)-2-acetolactate + CO2 [RHEA:25249]
Step 2 of 4: ketol-acid reductoisomerase (NADP(+)) (EC 1.1.1.86); ketol-acid reductoisomerase [NAD(P)(+)] (EC 1.1.1.383). Genes: BN980_GECA12s00527g (A0A0J9XDR2), BN980_GECA22s00593g (A0A0J9XJN6)
  (2R)-2,3-dihydroxy-3-methylbutanoate + NADP(+) = (2S)-2-acetolactate + NADPH + H(+) [RHEA:22068]
  (2R,3R)-2,3-dihydroxy-3-methylpentanoate + NADP(+) = (S)-2-ethyl-2-hydroxy-3-oxobutanoate + NADPH + H(+) [RHEA:13493]
Step 3 of 4: dihydroxy-acid dehydratase (EC 4.2.1.9). Genes: BN980_GECA05s06643g (A0A0J9XAB3)
  (2R,3R)-2,3-dihydroxy-3-methylpentanoate = (S)-3-methyl-2-oxopentanoate + H2O [RHEA:27694]
  (2R)-2,3-dihydroxy-3-methylbutanoate = 3-methyl-2-oxobutanoate + H2O [RHEA:24809]

Not placed at a step:
Other members. Genes: BN980_GECA09s03013g (A0A0J9XCH1), BN980_GECA15s00593g (A0A0J9XGI5)
